23S rRNA modification in Candidatus Protofrankia datiscae Dg1

Genome GCF_000177615.2 (Actinomycetota); 2 of 12 orthologous groups present.

- RlmN, 23S rRNA A2503 and tRNA A37 adenine C2-methylase RlmN (COG0820; EC 2.1.1.192): FSYMDG_RS18025 (WP_131774080.1, 405 aa)
  (1) adenosine(2503) in 23S rRNA + 2 reduced [2Fe-2S]-[ferredoxin] + 2 S-adenosyl-L-methionine = 2-methyladenosine(2503) in 23S rRNA + 5'-deoxyadenosine + L-methionine + 2 oxidized [2Fe-2S]-[ferredoxin] + S-adenosyl-L-homocysteine. (2) adenosine(37) in tRNA + 2 reduced [2Fe-2S]-[ferredoxin] + 2 S-adenosyl-L-methionine = 2-methyladenosine(37) in tRNA + 5'-deoxyadenosine + L-methionine + 2 oxidized [2Fe-2S]-[ferredoxin] + S-adenosyl-L-homocysteine
- RluA, 23S rRNA- or tRNA-specific pseudouridine synthase RluA (COG0564; EC 5.4.99.28;EC 5.4.99.29): FSYMDG_RS15120 (WP_013874276.1, 340 aa)
  uridine(32) in tRNA = pseudouridine(32) in tRNA; uridine(746) in 23S rRNA = pseudouridine(746) in 23S rRNA
Not found in this genome: RlmE (COG0293), RlmF (COG3129), RlmH (COG1576), RlmJ (COG2961), RlmK (COG1092), RlmL (COG0116), RlmM (COG2933), RlhA (COG0826), MrnC (COG1939), YhaM (COG3481)
